MapMan bin: Cellular respiration > oxidative phosphorylation > cytochrome c > cytochrome c protein
Species: Calamus simplicifolius
Database: MapMan bin assignment (PLAZA 5.0)
Identifier: 2.4.4.1
Parent bin: Cellular respiration > oxidative phosphorylation > cytochrome c

Genes assigned to this bin (3):
- CALSI_Maker00040445
- CALSI_Maker00000148
- CALSI_Maker00003664
